Wybutosine-tRNA(Phe) biosynthesis in Aspergillus clavatus NRRL 1

Class: tRNA modification. Proteins placed by automatic annotation (unreviewed entries).

Member: tRNA 4-demethylwyosine synthase (AdoMet-dependent) (EC 4.1.3.44). Genes: ACLA_085180 (A1CU36)
  N(1)-methylguanosine(37) in tRNA(Phe) + pyruvate + S-adenosyl-L-methionine = 4-demethylwyosine(37) in tRNA(Phe) + 5'-deoxyadenosine + L-methionine + CO2 + H2O [RHEA:36347]
Member: tRNA(Phe) (4-demethylwyosine(37)-C(7)) aminocarboxypropyltransferase (EC 2.5.1.114). Genes: ACLA_014720 (A1CBB7)
  4-demethylwyosine(37) in tRNA(Phe) + S-adenosyl-L-methionine = 4-demethyl-7-[(3S)-3-amino-3-carboxypropyl]wyosine(37) in tRNA(Phe) + S-methyl-5'-thioadenosine + H(+) [RHEA:36355]
Member: tRNA(Phe) {7-[3-amino-3-(methoxycarbonyl)propyl]wyosine(37)-N}-methoxycarbonyltransferase (EC 2.3.1.231); tRNA(Phe) [7-(3-amino-3-carboxypropyl)wyosine(37)-O]-methyltransferase (EC 2.1.1.290). Genes: ACLA_014740 (A1CBB9)
  7-[(3S)-(3-amino-3-methoxycarbonyl)propyl]wyosine(37) in tRNA(Phe) + S-adenosyl-L-methionine + CO2 = wybutosine(37) in tRNA(Phe) + S-adenosyl-L-homocysteine + 2 H(+) [RHEA:37119]
  7-[(3S)-3-amino-3-carboxypropyl]wyosine(37) in tRNA(Phe) + S-adenosyl-L-methionine = 7-[(3S)-(3-amino-3-methoxycarbonyl)propyl]wyosine(37) in tRNA(Phe) + S-adenosyl-L-homocysteine [RHEA:36903]
